Organism: Allopontixanthobacter sediminis. Proteins placed by automatic annotation (unreviewed entries).

Sub-pathway: (R)-lactate from methylglyoxal
Step 2 of 2: hydroxyacylglutathione hydrolase (EC 3.1.2.6). Genes: gloB (GRI65_02825, A0A845AZK8)
  an S-(2-hydroxyacyl)glutathione + H2O = a 2-hydroxy carboxylate + glutathione + H(+) [RHEA:21864]

Pathway: methylglyoxal degradation (secondary metabolite metabolism) in Allopontixanthobacter sediminis.
